Glycogen biosynthesis in Agromyces ramosus

Class: Glycan biosynthesis. Proteins placed by automatic annotation (unreviewed entries).

Member: glucose-1-phosphate adenylyltransferase (EC 2.7.7.27). Genes: glgC (EV187_2011, A0A4V2EZF3)
  alpha-D-glucose 1-phosphate + ATP + H(+) = ADP-alpha-D-glucose + diphosphate [RHEA:12120]
Member: maltokinase (EC 2.7.1.175). Genes: EV187_2885 (A0A4Q7MCA5)
  D-maltose + ATP = alpha-maltose 1-phosphate + ADP + H(+) [RHEA:31915]
Other members. Genes: glgB (EV187_1770, A0A4Q7MHV5)
